Starch biosynthesis in Vanilla planifolia

Class: Glycan biosynthesis. Proteins placed by automatic annotation (unreviewed entries).

Member: glucose-1-phosphate adenylyltransferase (EC 2.7.7.27). Genes: HPP92_000127 (A0A835RVL3), HPP92_000283 (A0A835S4K8), HPP92_020282 (A0A835UJY4)
  alpha-D-glucose 1-phosphate + ATP + H(+) = ADP-alpha-D-glucose + diphosphate [RHEA:12120]
Member: NDP-glucose--starch glucosyltransferase (EC 2.4.1.242). Genes: HPP92_014632 (A0A835QGE3)
  an NDP-alpha-D-glucose + [(1->4)-alpha-D-glucosyl](n) = [(1->4)-alpha-D-glucosyl](n+1) + a ribonucleoside 5'-diphosphate + H(+) [RHEA:15873]
Member: starch synthase (EC 2.4.1.21). Genes: HPP92_023427 (A0A835PQC2), HPP92_011147 (A0A835QX18), HPP92_011146 (A0A835R5G5), HPP92_006026 (A0A835RLB8), HPP92_003873 (A0A835S810), HPP92_003893 (A0A835S992)
  [(1->4)-alpha-D-glucosyl](n) + ADP-alpha-D-glucose = [(1->4)-alpha-D-glucosyl](n+1) + ADP + H(+) [RHEA:18189]
Other members. Genes: HPP92_025429 (A0A835PFD3), HPP92_006007 (A0A835V9L3)
